Organism: Nocardioides kongjuensis. Proteins placed by automatic annotation (unreviewed entries).

Sub-pathway: ppGpp from GTP
Step 1 of 2: GTP diphosphokinase (EC 2.7.6.5). Genes: BJ958_001084 (A0A852RFN3)
  GTP + ATP = guanosine 3'-diphosphate 5'-triphosphate + AMP [RHEA:22088]

Pathway: ppGpp biosynthesis (purine metabolism) in Nocardioides kongjuensis.
